Phytohormone action > ethylene > perception and signal transduction > regulatory protein (TRP1) of receptor activity
Cucumis sativus, MapMan bin assignment (MapMan store resource 536)

Identifier: 11.5.2.3
Parent bin: Phytohormone action > ethylene > perception and signal transduction

Genes assigned to this bin (1):
- csav3_2g007790
